Riboflavin metabolism in Johnevansia muelleri (SeqCode)
Subsystem of KBase model GCF_000953435.1, a genome-scale metabolic model of Johnevansia muelleri (SeqCode). It holds 9 reactions and 1 gene.
The model file names no subsystems; reactions are grouped by the subsystem or pathway that their identifiers have in BiGG, VMH, KEGG or MetaCyc, so a group may be only a fragment of its pathway.

- 3 H2O + GTP => PPi + Formate + 3 H+ + 2,5-Diamino-6-(5'-phosphoribosylamino)-4-pyrimidineone in the cytosol. GTP 7,8-8,9-dihydrolase (diphosphate-forming) (EC 3.5.4.25), no gene assigned.
- H2O + H+ + 2,5-Diamino-6-(5'-phosphoribosylamino)-4-pyrimidineone => NH3 + 5-Amino-6--5-phosphoribosylaminouracil in the cytosol. 2,5-Diamino-6-hydroxy-4-(5-phosphoribosylamino)-pyrimidine 2-aminohydrolase (EC 3.5.4.26), no gene assigned.
- NADPH + H+ + 5-Amino-6--5-phosphoribosylaminouracil => NADP + 5-Amino-6--5-phosphoribitylaminouracil in the cytosol. 5-amino-6-(5-phosphoribitylamino)uracil:NADP+ 1'-oxidoreductase (EC 1.1.1.193), no gene assigned.
- H2O + 5-Amino-6--5-phosphoribitylaminouracil => Phosphate + 4--1-D-Ribitylamino-5-aminouracil in the cytosol. pyrimidine phosphatase (EC 3.1.3.-, 3.1.3.104), no gene assigned.
- 4--1-D-Ribitylamino-5-aminouracil + 3-4-dihydroxy-2-butanone4-phosphate <=> 2 H2O + Phosphate + H+ + 6-7-Dimethyl-8--1-D-ribityllumazine in the cytosol. 5-amino-6-(D-ribitylamino)uracil butanedionetransferase (EC 2.5.1.78), encoded by CEM_RS00750.
- H+ + 2 6-7-Dimethyl-8--1-D-ribityllumazine => Riboflavin + 4--1-D-Ribitylamino-5-aminouracil in the cytosol. 6,7-Dimethyl-8-(1-D-ribityl)lumazine:6,7-dimethyl-8-(1-D-ribityl)lumazine 2,3-butanediyltransferase (EC 2.5.1.9), no gene assigned.
- ATP + Riboflavin => ADP + FMN + H+ in the cytosol. ATP:riboflavin 5'-phosphotransferase (EC 2.7.1.26), no gene assigned.
- ATP + FMN => PPi + FAD in the cytosol. ATP:FMN adenylyltransferase (EC 2.7.7.2), no gene assigned.
- D-Ribulose5-phosphate => Formate + H+ + 3-4-dihydroxy-2-butanone4-phosphate in the cytosol. D-ribulose 5-phosphate formate-lyase (L-3,4-dihydroxybutan-2-one 4-phosphate-forming) (EC 4.1.99.12), no gene assigned.